S1PR2
Organism: Canis lupus familiaris

Ligands in cell-cell communication lists:
- RTN4: listed by ConnectomeDB2025; inferred from the human pair; PMID 24453941
- TAFA5: listed by ConnectomeDB2025; inferred from the human pair; PMID 29453251